S-adenosyl-L-methionine biosynthesis in Polynucleobacter duraquae

Class: Amino-acid biosynthesis. Proteins placed by automatic annotation (unreviewed entries).

Sub-pathway: S-adenosyl-L-methionine from L-methionine
Step 1 of 1: methionine adenosyltransferase (EC 2.5.1.6). Genes: metK (CL55_00019880, A0A0E3ZLF1)
  L-methionine + ATP + H2O = S-adenosyl-L-methionine + phosphate + diphosphate [RHEA:21080]
